LPS core biosynthesis in Pseudomonas brassicacearum

Class: Bacterial outer membrane biogenesis. Proteins placed by automatic annotation (unreviewed entries).

Member: D-glycero-beta-D-manno-heptose 1-phosphate adenylyltransferase (EC 2.7.7.70); D-glycero-beta-D-manno-heptose-7-phosphate kinase (EC 2.7.1.167). Genes: hldE (BK659_03825, A0A423HBQ1)
  D-glycero-beta-D-manno-heptose 1-phosphate + ATP + H(+) = ADP-D-glycero-beta-D-manno-heptose + diphosphate [RHEA:27465]
  D-glycero-beta-D-manno-heptose 7-phosphate + ATP = D-glycero-beta-D-manno-heptose 1,7-bisphosphate + ADP + H(+) [RHEA:27473]
Member: D-glycero-beta-D-manno-heptose-7-phosphate kinase (EC 2.7.1.167); D-glycero-beta-D-manno-heptose 1-phosphate adenylyltransferase (EC 2.7.7.70). Genes: hldE (BK660_24060, A0A423HXD0)
  D-glycero-beta-D-manno-heptose 7-phosphate + ATP = D-glycero-beta-D-manno-heptose 1,7-bisphosphate + ADP + H(+) [RHEA:27473]
  D-glycero-beta-D-manno-heptose 1-phosphate + ATP + H(+) = ADP-D-glycero-beta-D-manno-heptose + diphosphate [RHEA:27465]
Member: lipid IVA 3-deoxy-D-manno-octulosonic acid transferase (EC 2.4.99.12). Genes: BK659_03795 (A0A423HBN3), BK660_24090 (A0A423HWY4)
  lipid IVA (E. coli) + CMP-3-deoxy-beta-D-manno-octulosonate = alpha-Kdo-(2->6)-lipid IVA (E. coli) + CMP + H(+) [RHEA:28066]
Other members. Genes: BK659_03915 (A0A423HC68), BK660_23990 (A0A423HWW5)
